Nucleotide excision repair - Flavobacterium nakdongense
KEGG pathway fnd03420
Organism: Flavobacterium nakdongense (Prokaryotes > Bacteria > Bacteroidota > Flavobacterium)
Derived from the reference map by orthology, which does not show that the pathway is active here.
Only part of this genome's gene assignments is listed here.
Class: Genetic Information Processing > Replication and repair

[Genes]
* ligA (RF683_06605): DNA ligase (NAD+) [K01972; EC 6.5.1.2]
* polA (RF683_09310): DNA polymerase I [K02335; EC 2.7.7.7]
* RF683_06160: 3'-5' exonuclease [K03657; EC 5.6.2.4]
* uvrA (RF683_03165): excinuclease ABC subunit A [K03701]
* uvrA (RF683_06385): excinuclease ABC subunit A [K03701]
* uvrB (RF683_03160): excinuclease ABC subunit B [K03702]
* uvrC (RF683_00320): excinuclease ABC subunit C [K03703]
* mfd (RF683_01005): transcription-repair coupling factor (superfamily II helicase) [K03723; EC 5.6.2.4]
